Proteasomal Pup-dependent pathway in Geodermatophilus aquaeductus

Class: Protein degradation. Proteins placed by automatic annotation (unreviewed entries).

Other members. Genes: prcB (SAMN06273567_104166, A0A521E286), pafA (SAMN06273567_104168, A0A521E2I6), pup (SAMN06273567_104163, A0A521E2J4), prcA (SAMN06273567_104167, A0A521E2J9)
